One subsystem of EMBL GEMs Flaviramulus basaltis DSM 18180, a genome-scale metabolic model of Flaviramulus basaltis DSM 18180: 3 reactions and 2 genes.
The model file names no subsystems; reactions are grouped by the subsystem or pathway that their identifiers have in BiGG, VMH, KEGG or MetaCyc, so a group may be only a fragment of its pathway.

1. Glyoxylate oxidase
   Glyoxylate + H2O + NAD+ → 2 H+ + NADH + Oxalate  (cytosol)
   Genes: WP_072401407.1

2. Glycine oxidase, EC 1.4.3.19, 1.4.3.3
   Glycine + H2O + O2 → Glyoxylate + Hydrogen peroxide + Ammonium  (cytosol)
   Genes: WP_072403627.1

3. Serine-glyoxilate aminotransferase, EC 2.6.1.45
   Glyoxylate + L-Serine ⇌ Glycine + Hydroxypyruvate  (cytosol)

Genes: WP_072401407.1, WP_072403627.1

Subsystem: Glyoxylate and dicarboxylate metabolism